3,4-dihydroxybenzoate biosynthesis in Novosphingobium barchaimii LL02

Class: Aromatic compound metabolism. Proteins placed by automatic annotation (unreviewed entries).

Sub-pathway: 3,4-dihydroxybenzoate from 3-dehydroquinate
Step 2 of 2: 3-dehydroshikimate dehydratase (EC 4.2.1.118). Genes: V474_15355 (A0A0J8APC6)
  3-dehydroshikimate = 3,4-dihydroxybenzoate + H2O [RHEA:24848]
